ecModel (Yeast-Species-GEMs, ec_Saccharomyces_eubayanus_GEM): MAPK signaling pathway - yeast
Organism: Saccharomyces eubayanus
38 reactions and 13 genes.

reaction | equation | compartment | EC | gene rule | PMID
r_0688: L-lactaldehyde:NADP+ 1-oxidoreductase | H+ + methylglyoxal + NADPH => (S)-lactaldehyde + NADP(+) | cytoplasm | 1.1.1.-, 1.1.1.21, 1.1.1.265, 1.1.1.283 | A0A0L8RIB1_SACEU or A0A0L8RIY0_SACEU or A0A0L8RHL4_SACEU or A0A0L8RF08_SACEU or A0A0L8RIY0_SACEU | -
r_2820: phosphatidylinositol 4-kinase (1-16:0, 2-16:1), cell envelope | ATP + 1-phosphatidyl-1D-myo-inositol (1-16:0, 2-16:1) => H+ + ADP + 1-phosphatidyl-1D-myo-inositol 4-phosphate (1-16:0, 2-16:1) | cell envelope | 2.7.1.67 | A0A0L8RFI0_SACEU | -
r_2868: PI 4-P 5-kinase (1-16:0, 2-16:1), cell envelope | ATP + 1-phosphatidyl-1D-myo-inositol 4-phosphate (1-16:0, 2-16:1) => H+ + ADP + 1-phosphatidyl-1D-myo-inositol 4,5-bisphosphate (1-16:0, 2-16:1) | cell envelope | 2.7.1.68 | A0A0L8RPF0_SACEU | -
r_2821: phosphatidylinositol 4-kinase (1-16:1, 2-16:1), cell envelope | ATP + 1-phosphatidyl-1D-myo-inositol (1-16:1, 2-16:1) => H+ + ADP + 1-phosphatidyl-1D-myo-inositol 4-phosphate (1-16:1, 2-16:1) | cell envelope | 2.7.1.67 | A0A0L8RFI0_SACEU | -
r_2869: PI 4-P 5-kinase (1-16:1, 2-16:1), cell envelope | ATP + 1-phosphatidyl-1D-myo-inositol 4-phosphate (1-16:1, 2-16:1) => H+ + ADP + 1-phosphatidyl-1D-myo-inositol 4,5-bisphosphate (1-16:1, 2-16:1) | cell envelope | 2.7.1.68 | A0A0L8RPF0_SACEU | -
r_2822: phosphatidylinositol 4-kinase (1-18:0, 2-16:1), cell envelope | ATP + 1-phosphatidyl-1D-myo-inositol (1-18:0, 2-16:1) => H+ + ADP + 1-phosphatidyl-1D-myo-inositol 4-phosphate (1-18:0, 2-16:1) | cell envelope | 2.7.1.67 | A0A0L8RFI0_SACEU | -
r_2870: PI 4-P 5-kinase (1-18:0, 2-16:1), cell envelope | ATP + 1-phosphatidyl-1D-myo-inositol 4-phosphate (1-18:0, 2-16:1) => H+ + ADP + 1-phosphatidyl-1D-myo-inositol 4,5-bisphosphate (1-18:0, 2-16:1) | cell envelope | 2.7.1.68 | A0A0L8RPF0_SACEU | -
r_2823: phosphatidylinositol 4-kinase (1-18:1, 2-16:1), cell envelope | ATP + 1-phosphatidyl-1D-myo-inositol (1-18:1, 2-16:1) => H+ + ADP + 1-phosphatidyl-1D-myo-inositol 4-phosphate (1-18:1, 2-16:1) | cell envelope | 2.7.1.67 | A0A0L8RFI0_SACEU | -
r_2871: PI 4-P 5-kinase (1-18:1, 2-16:1), cell envelope | ATP + 1-phosphatidyl-1D-myo-inositol 4-phosphate (1-18:1, 2-16:1) => H+ + ADP + 1-phosphatidyl-1D-myo-inositol 4,5-bisphosphate (1-18:1, 2-16:1) | cell envelope | 2.7.1.68 | A0A0L8RPF0_SACEU | -
r_2824: phosphatidylinositol 4-kinase (1-16:0, 2-18:1), cell envelope | ATP + 1-phosphatidyl-1D-myo-inositol (1-16:0, 2-18:1) => H+ + ADP + 1-phosphatidyl-1D-myo-inositol 4-phosphate (1-16:0, 2-18:1) | cell envelope | 2.7.1.67 | A0A0L8RFI0_SACEU | -
r_2872: PI 4-P 5-kinase (1-16:0, 2-18:1), cell envelope | ATP + 1-phosphatidyl-1D-myo-inositol 4-phosphate (1-16:0, 2-18:1) => H+ + ADP + 1-phosphatidyl-1D-myo-inositol 4,5-bisphosphate (1-16:0, 2-18:1) | cell envelope | 2.7.1.68 | A0A0L8RPF0_SACEU | -
r_2825: phosphatidylinositol 4-kinase (1-16:1, 2-18:1), cell envelope | ATP + 1-phosphatidyl-1D-myo-inositol (1-16:1, 2-18:1) => H+ + ADP + 1-phosphatidyl-1D-myo-inositol 4-phosphate (1-16:1, 2-18:1) | cell envelope | 2.7.1.67 | A0A0L8RFI0_SACEU | -
r_2873: PI 4-P 5-kinase (1-16:1, 2-18:1), cell envelope | ATP + 1-phosphatidyl-1D-myo-inositol 4-phosphate (1-16:1, 2-18:1) => H+ + ADP + 1-phosphatidyl-1D-myo-inositol 4,5-bisphosphate (1-16:1, 2-18:1) | cell envelope | 2.7.1.68 | A0A0L8RPF0_SACEU | -
r_2826: phosphatidylinositol 4-kinase (1-18:0, 2-18:1), cell envelope | ATP + 1-phosphatidyl-1D-myo-inositol (1-18:0, 2-18:1) => H+ + ADP + 1-phosphatidyl-1D-myo-inositol 4-phosphate (1-18:0, 2-18:1) | cell envelope | 2.7.1.67 | A0A0L8RFI0_SACEU | -
r_2874: PI 4-P 5-kinase (1-18:0, 2-18:1), cell envelope | ATP + 1-phosphatidyl-1D-myo-inositol 4-phosphate (1-18:0, 2-18:1) => H+ + ADP + 1-phosphatidyl-1D-myo-inositol 4,5-bisphosphate (1-18:0, 2-18:1) | cell envelope | 2.7.1.68 | A0A0L8RPF0_SACEU | -
r_2827: phosphatidylinositol 4-kinase (1-18:1, 2-18:1), cell envelope | ATP + 1-phosphatidyl-1D-myo-inositol (1-18:1, 2-18:1) => H+ + ADP + 1-phosphatidyl-1D-myo-inositol 4-phosphate (1-18:1, 2-18:1) | cell envelope | 2.7.1.67 | A0A0L8RFI0_SACEU | -
r_2875: PI 4-P 5-kinase (1-18:1, 2-18:1), cell envelope | ATP + 1-phosphatidyl-1D-myo-inositol 4-phosphate (1-18:1, 2-18:1) => H+ + ADP + 1-phosphatidyl-1D-myo-inositol 4,5-bisphosphate (1-18:1, 2-18:1) | cell envelope | 2.7.1.68 | A0A0L8RPF0_SACEU | -
r_2860: PI 4-P 5-kinase (1-16:0, 2-16:1), nucleus | ATP + 1-phosphatidyl-1D-myo-inositol 4-phosphate (1-16:0, 2-16:1) => ADP + H+ + 1-phosphatidyl-1D-myo-inositol 4,5-bisphosphate (1-16:0, 2-16:1) | nucleus | 2.7.1.68 | A0A0L8RPF0_SACEU | -
r_2861: PI 4-P 5-kinase (1-16:1, 2-16:1), nucleus | ATP + 1-phosphatidyl-1D-myo-inositol 4-phosphate (1-16:1, 2-16:1) => ADP + H+ + 1-phosphatidyl-1D-myo-inositol 4,5-bisphosphate (1-16:1, 2-16:1) | nucleus | 2.7.1.68 | A0A0L8RPF0_SACEU | -
r_2862: PI 4-P 5-kinase (1-18:0, 2-16:1), nucleus | ATP + 1-phosphatidyl-1D-myo-inositol 4-phosphate (1-18:0, 2-16:1) => ADP + H+ + 1-phosphatidyl-1D-myo-inositol 4,5-bisphosphate (1-18:0, 2-16:1) | nucleus | 2.7.1.68 | A0A0L8RPF0_SACEU | -
r_2863: PI 4-P 5-kinase (1-18:1, 2-16:1), nucleus | ATP + 1-phosphatidyl-1D-myo-inositol 4-phosphate (1-18:1, 2-16:1) => ADP + H+ + 1-phosphatidyl-1D-myo-inositol 4,5-bisphosphate (1-18:1, 2-16:1) | nucleus | 2.7.1.68 | A0A0L8RPF0_SACEU | -
r_2864: PI 4-P 5-kinase (1-16:0, 2-18:1), nucleus | ATP + 1-phosphatidyl-1D-myo-inositol 4-phosphate (1-16:0, 2-18:1) => ADP + H+ + 1-phosphatidyl-1D-myo-inositol 4,5-bisphosphate (1-16:0, 2-18:1) | nucleus | 2.7.1.68 | A0A0L8RPF0_SACEU | -
r_2865: PI 4-P 5-kinase (1-16:1, 2-18:1), nucleus | ATP + 1-phosphatidyl-1D-myo-inositol 4-phosphate (1-16:1, 2-18:1) => ADP + H+ + 1-phosphatidyl-1D-myo-inositol 4,5-bisphosphate (1-16:1, 2-18:1) | nucleus | 2.7.1.68 | A0A0L8RPF0_SACEU | -
r_2866: PI 4-P 5-kinase (1-18:0, 2-18:1), nucleus | ATP + 1-phosphatidyl-1D-myo-inositol 4-phosphate (1-18:0, 2-18:1) => ADP + H+ + 1-phosphatidyl-1D-myo-inositol 4,5-bisphosphate (1-18:0, 2-18:1) | nucleus | 2.7.1.68 | A0A0L8RPF0_SACEU | -
r_2867: PI 4-P 5-kinase (1-18:1, 2-18:1), nucleus | ATP + 1-phosphatidyl-1D-myo-inositol 4-phosphate (1-18:1, 2-18:1) => ADP + H+ + 1-phosphatidyl-1D-myo-inositol 4,5-bisphosphate (1-18:1, 2-18:1) | nucleus | 2.7.1.68 | A0A0L8RPF0_SACEU | -
arm_r_0005: 1,3-beta-glucan synthase (arm) | UDP-D-glucose => pmet_r_0005 | cytoplasm | - | (A0A0L8RK38_SACEU and A0A0L8RNH6_SACEU) or (A0A0L8RK38_SACEU and A0A0L8RNH6_SACEU) or (A0A0L8REL5_SACEU and A0A0L8RNH6_SACEU) or A0A0L8RK38_SACEU or A0A0L8RK38_SACEU or A0A0L8REL5_SACEU | -
r_0005No1: 1,3-beta-glucan synthase (No1) | pmet_r_0005 [cytoplasm] + 2.0129e-05 prot_A0A0L8RK38 [cytoplasm] + 2.0129e-05 prot_A0A0L8RNH6 [cytoplasm] => (1->3)-beta-D-glucan [cell envelope] + H+ [cytoplasm] + UDP [cytoplasm] | several | - | A0A0L8RK38_SACEU and A0A0L8RNH6_SACEU | -
r_0005No2: 1,3-beta-glucan synthase (No2) | pmet_r_0005 [cytoplasm] + 2.0129e-05 prot_A0A0L8RNH6 [cytoplasm] + 2.0129e-05 prot_A0A0L8REL5 [cytoplasm] => (1->3)-beta-D-glucan [cell envelope] + H+ [cytoplasm] + UDP [cytoplasm] | several | - | A0A0L8RK38_SACEU and A0A0L8RNH6_SACEU | -
r_0005No3: 1,3-beta-glucan synthase (No3) | pmet_r_0005 [cytoplasm] + 2.0129e-05 prot_A0A0L8RK38 [cytoplasm] => (1->3)-beta-D-glucan [cell envelope] + H+ [cytoplasm] + UDP [cytoplasm] | several | - | A0A0L8REL5_SACEU and A0A0L8RNH6_SACEU | -
r_0005No4: 1,3-beta-glucan synthase (No4) | pmet_r_0005 [cytoplasm] + 2.0129e-05 prot_A0A0L8REL5 [cytoplasm] => (1->3)-beta-D-glucan [cell envelope] + H+ [cytoplasm] + UDP [cytoplasm] | several | - | A0A0L8RK38_SACEU | -
r_0255No1: catalase (No1) | 2 hydrogen peroxide + 2.2222e-09 prot_A0A0L8RK92 => 2 H2O + oxygen | cytoplasm | - | A0A0L8RK92_SACEU | -
r_0256No1: catalase (No1) | 2 hydrogen peroxide [peroxisome] + 2.2222e-09 prot_A0A0L8RPJ1 [cytoplasm] => 2 H2O [peroxisome] + oxygen [peroxisome] | several | - | A0A0L8RPJ1_SACEU | -
arm_r_0491: glycerol-3-phosphate dehydrogenase (NAD) (arm) | dihydroxyacetone phosphate + H+ + NADH => pmet_r_0491 | cytoplasm | - | A0A0L8RLD9_SACEU or A0A0L8RHT8_SACEU | -
r_0491No1: glycerol-3-phosphate dehydrogenase (NAD) (No1) | pmet_r_0491 + 7.1225e-07 prot_A0A0L8RLD9 => glycerol 3-phosphate + NAD | cytoplasm | - | A0A0L8RLD9_SACEU | -
r_0491No2: glycerol-3-phosphate dehydrogenase (NAD) (No2) | pmet_r_0491 + 7.1225e-07 prot_A0A0L8RHT8 => glycerol 3-phosphate + NAD | cytoplasm | - | A0A0L8RHT8_SACEU | -
arm_r_0492: glycerol-3-phosphate dehydrogenase (NAD) (arm) | dihydroxyacetone phosphate + H+ + NADH => pmet_r_0492 | mitochondrion | - | A0A0L8RLD9_SACEU or A0A0L8RHT8_SACEU | -
r_0492No1: glycerol-3-phosphate dehydrogenase (NAD) (No1) | 7.1225e-07 prot_A0A0L8RLD9 [cytoplasm] + pmet_r_0492 [mitochondrion] => glycerol 3-phosphate [mitochondrion] + NAD [mitochondrion] | several | - | A0A0L8RLD9_SACEU | -
r_0492No2: glycerol-3-phosphate dehydrogenase (NAD) (No2) | 7.1225e-07 prot_A0A0L8RHT8 [cytoplasm] + pmet_r_0492 [mitochondrion] => glycerol 3-phosphate [mitochondrion] + NAD [mitochondrion] | several | - | A0A0L8RHT8_SACEU | -

Genes: A0A0L8RIB1_SACEU, A0A0L8RIY0_SACEU, A0A0L8RHL4_SACEU, A0A0L8RF08_SACEU, A0A0L8RFI0_SACEU, A0A0L8RPF0_SACEU, A0A0L8RK38_SACEU, A0A0L8RNH6_SACEU, A0A0L8REL5_SACEU, A0A0L8RK92_SACEU, A0A0L8RPJ1_SACEU, A0A0L8RLD9_SACEU, A0A0L8RHT8_SACEU